# Carbapenem biosynthesis - Halarcobacter bivalviorum
KEGG pathway hbv00332
Organism: Halarcobacter bivalviorum (Prokaryotes > Bacteria > Campylobacterota > Halarcobacter)
Derived from the reference map by orthology, which does not show that the pathway is active here.
Class: Metabolism > Biosynthesis of other secondary metabolites

[Reactions]
- L-Glutamate => L-Glutamyl 5-phosphate. ATP + L-Glutamate <=> ADP + L-Glutamyl 5-phosphate (R00239, EC 2.7.2.11). Catalysed by glutamate 5-kinase: proB (ABIV_1978).
- L-Glutamyl 5-phosphate => L-Glutamate 5-semialdehyde. L-Glutamate 5-semialdehyde + Orthophosphate + NADP+ <=> L-Glutamyl 5-phosphate + NADPH + H+ (R03313, EC 1.2.1.41). Catalysed by glutamate-5-semialdehyde dehydrogenase: proA (ABIV_0087).
